Organism: Spirodela polyrhiza
Source: MapMan bin assignment (MapMan store resource 545)

Catalytic component SEC11 (2):
spipo1g0015700, spipo1g0019500

Component SPCs1 (1):
spipo5g0060400

Component SPCs2 (2):
spipo14g0050500, spipo7g0017800

Component SPCs3 (2):
spipo18g0032500 spipo22g0006900

MapMan bin: Protein modification > targeting peptide maturation > endomembrane system > SPC endoplasmic signal peptidase complex
Identifier: 18.11.1.1
Parent bin: Protein modification > targeting peptide maturation > endomembrane system
Child terms with annotated genes: Protein modification > targeting peptide maturation > endomembrane system > SPC endoplasmic signal peptidase complex > catalytic component SEC11 (2); Protein modification > targeting peptide maturation > endomembrane system > SPC endoplasmic signal peptidase complex > component SPCs1 (1); Protein modification > targeting peptide maturation > endomembrane system > SPC endoplasmic signal peptidase complex > component SPCs2 (2); Protein modification > targeting peptide maturation > endomembrane system > SPC endoplasmic signal peptidase complex > component SPCs3 (2)
